Organism: Galdieria sulphuraria
Source: MapMan bin assignment (Mercator4 X4, Ensembl Plants 39)

Genes assigned to this bin (1):
- Gasu_26290 (oligosaccharidyl-lipid flippase, MOP family)

MapMan bin: Protein modification > N-linked glycosylation > dolichol-phosphate-linked oligosaccharide precursor assembly > RFT1 flippase
Identifier: 18.1.4.12
Parent bin: Protein modification > N-linked glycosylation > dolichol-phosphate-linked oligosaccharide precursor assembly
